Chromatin organisation > DNA methylation > RNA-directed DNA methylation (RdDM) pathway > DNA methylation accessory complex (DDR)
Utricularia gibba, MapMan bin assignment (PLAZA 5.0)

Identifier: 12.5.1.14
Parent bin: Chromatin organisation > DNA methylation > RNA-directed DNA methylation (RdDM) pathway
Child terms with annotated genes: Chromatin organisation > DNA methylation > RNA-directed DNA methylation (RdDM) pathway > DNA methylation accessory complex (DDR) > component DRD1 (1); Chromatin organisation > DNA methylation > RNA-directed DNA methylation (RdDM) pathway > DNA methylation accessory complex (DDR) > component DMS3 (1); Chromatin organisation > DNA methylation > RNA-directed DNA methylation (RdDM) pathway > DNA methylation accessory complex (DDR) > component RDM1 (1)

Chromatin organisation > DNA methylation > RNA-directed DNA methylation (RdDM) pathway > DNA methylation accessory complex (DDR) > component DRD1 (1):
- unitig_21.g20795

Chromatin organisation > DNA methylation > RNA-directed DNA methylation (RdDM) pathway > DNA methylation accessory complex (DDR) > component DMS3 (1):
- unitig_747.g21743

Chromatin organisation > DNA methylation > RNA-directed DNA methylation (RdDM) pathway > DNA methylation accessory complex (DDR) > component RDM1 (1):
- unitig_22.g6822
